# RNA processing > pre-mRNA splicing > spliceosome assembly and disassembly > RNA helicase activities > RNA helicase (Prp28)

Organism: Carpinus fangiana
Source: MapMan bin assignment (PLAZA 5.0)

Genes assigned to this bin (2):
- Cfa009464
- Cfa027184

Identifier: 16.2.7.1.3
Parent bin: RNA processing > pre-mRNA splicing > spliceosome assembly and disassembly > RNA helicase activities
